A KEGG organism pathway
Organism: Pseudomonas bijieensis (Prokaryotes > Bacteria > other Gammaproteobacteria > Pseudomonas)
Projected from a reference pathway through KEGG orthologs, so not all of it need apply to this organism.

Interactions and regulation (reference wiring, genes placed by orthology):
Key: -> activation, -| inhibition, => induced expression, =| repressed expression, --- binding, -+- dissociation, ..> indirect effect, -/- lost interaction, ... state change.
Orthophosphate is linked to phoR/GN234_18310 [phoR] (relation type not given)
phoR/GN234_18310 [phoR] -> phoB (phosphorylation)
Nitrate/Nitrite is linked to GN234_04850 [narX]/GN234_06110 [narX] (relation type not given)
GN234_04850 [narX]/GN234_06110 [narX] -> narL/GN234_06105 [narL] (phosphorylation)
narL/GN234_06105 [narL] => GN234_04835 [narG]; narH; narJ; narI
Potassium cation is linked to GN234_16740 [envZ] (relation type not given)
GN234_16740 [envZ] -> ompR (phosphorylation)
GN234_25600 [rstB] -> GN234_25595 [rstA] (phosphorylation)
creC -> creB (phosphorylation)
csrA => GN234_25700 [barA]
GN234_25700 [barA] -> uvrY (phosphorylation)
Copper is linked to GN234_03180 [cusS] group (GN234_03180 [cusS], GN234_03595 [cusS], GN234_08695 [cusS], GN234_23900 [cusS]) (relation type not given)
GN234_03180 [cusS] group -> GN234_03185 [cusR] group (GN234_03185 [cusR], GN234_03590 [cusR], GN234_08690 [cusR], GN234_23905 [cusR]) (phosphorylation)
baeS -> GN234_28635 [baeR] (phosphorylation)
GN234_28635 [baeR] =| GN234_02210 [mdtA]; GN234_02215 [mdtB]; GN234_02220 [mdtC]
GN234_09545 [evgS]/GN234_27685 [evgS] -> GN234_09540 [evgA]/GN234_25035 [evgA]/GN234_27695 [evgA] (phosphorylation)
L-Noradrenaline/L-Adrenaline -> GN234_01470 [qseC]/GN234_09350 [qseC]
GN234_01470 [qseC]/GN234_09350 [qseC] -> GN234_01465 [qseB]/GN234_09355 [qseB] (phosphorylation)
GN234_01465 [qseB]/GN234_09355 [qseB] => GN234_10390 [fliC]; GN234_10240 [fliA]; motA/GN234_10215 [motA]
Potassium cation -> GN234_09795 [kdpD]
GN234_09795 [kdpD] -> GN234_09790 [kdpE] (phosphorylation)
GN234_09790 [kdpE] => kdpA; kdpB; kdpC; kdpF
GN234_11195 [tctE] -> GN234_11200 [tctD] (phosphorylation)
GN234_11200 [tctD] => GN234_11220 [tctA]; GN234_11215 [tctB]; GN234_11210 [tctC]
Nitrogen is linked to glnL (relation type not given)
glnL -> ntrC (phosphorylation)
ntrC => glnT group (glnT, glnA, GN234_07935 [glnA], GN234_11025 [glnA], GN234_19715 [glnA], GN234_19725 [glnA], GN234_25530 [glnA])
Succinate/(S)-Malate/L-Aspartate is linked to GN234_16625 [dctB]/GN234_24540 [dctB] (relation type not given)
GN234_16625 [dctB]/GN234_24540 [dctB] -> GN234_16630 [dctD]/GN234_24535 [dctD] (phosphorylation)
GN234_16630 [dctD]/GN234_24535 [dctD] => dctA/GN234_22485 [dctA]/GN234_25635 [dctA]
GN234_22685 [pilS] -> the complex of GN234_22680 [pilR] + GN234_13600 [rpoN] (phosphorylation)
the complex of GN234_22680 [pilR] + GN234_13600 [rpoN] => GN234_22795 [pilA]
GN234_18125 [kinB] -> GN234_18120 [algB] (phosphorylation)
GN234_18120 [algB] => GN234_24015 [algD]
L-Noradrenaline/L-Adrenaline is linked to GN234_01470 [qseC]/GN234_09350 [qseC] (relation type not given)
the complex of GN234_20235 [pilJ] + GN234_20240 [chpA] + GN234_20230 [pilI] -> GN234_20220 [pilG]; GN234_20225 [pilH] (phosphorylation)
the complex of GN234_06570 [cheA]/GN234_10225 [cheA] + GN234_08870 [aer] group (GN234_08870 [aer], GN234_00155 [mcp], GN234_00585 [mcp], GN234_01330 [mcp], GN234_02440 [mcp], GN234_03390 [mcp], GN234_04105 [mcp], GN234_04255 [mcp], GN234_04430 [mcp], GN234_04790 [mcp], GN234_05875 [mcp], GN234_06365 [mcp], GN234_06555 [mcp], GN234_06575 [mcp], GN234_11085 [mcp], GN234_13520 [mcp], GN234_13905 [mcp], GN234_14450 [mcp], GN234_14835 [mcp], GN234_15705 [mcp], GN234_16145 [mcp], GN234_16150 [mcp], GN234_16265 [mcp], GN234_16540 [mcp], GN234_17190 [mcp], GN234_18485 [mcp], GN234_19215 [mcp], GN234_19250 [mcp], GN234_22735 [mcp], GN234_23065 [mcp], GN234_23115 [mcp], GN234_25255 [mcp], GN234_26555 [mcp], GN234_27790 [mcp], GN234_28905 [mcp], GN234_29060 [mcp]) + GN234_06580 [cheW]/GN234_10195 [cheW]/GN234_10200 [cheW] -> GN234_06560 [cheY]/GN234_10235 [cheY]; GN234_03960 [cheB]/GN234_06595 [cheB]/GN234_10220 [cheB]; GN234_09440 [cheV]/GN234_23620 [cheV]/GN234_25560 [cheV] (phosphorylation)
GN234_03960 [cheB]/GN234_06595 [cheB]/GN234_10220 [cheB] -| GN234_08870 [aer] group (demethylation)
GN234_03965 [cheR]/GN234_06585 [cheR]/GN234_25565 [cheR] -> GN234_08870 [aer] group (methylation)
the complex of GN234_12855 [wspA] + GN234_12850 [wspB]/GN234_12840 [wspD] + GN234_12835 [wspE] -> GN234_12830 [wspF] (phosphorylation)
GN234_12830 [wspF] -| GN234_12855 [wspA] (demethylation)
GN234_12845 [wspC] -> GN234_12855 [wspA] (methylation)
GN234_19350 [algR] => GN234_24015 [algD]
GN234_10365 [flrA] => GN234_10360 [flrB]
GN234_10360 [flrB] -> GN234_10355 [flrC] (phosphorylation)
GN234_13600 [rpoN] => GN234_10360 [flrB]
GN234_13600 [rpoN] => GN234_24915 [aauS]
GN234_24915 [aauS] -> GN234_24910 [aauR] (phosphorylation)
GN234_24910 [aauR] => GN234_24920 [gltL]; GN234_24925 [gltK]; GN234_24930 [gltJ]; GN234_24935 [gltI]
L-Glutamate is linked to GN234_24915 [aauS] (relation type not given)
GN234_13775 [regB] -> GN234_13770 [regA] (phosphorylation)
GN234_13770 [regA] => GN234_04960 [CYC]/GN234_11595 [CYC]; petA; GN234_23760 [CYTB]; GN234_23765 [CYC1]; ccoN; ccoO; GN234_08890 [ccoQ]/GN234_08910 [ccoQ]; ccoP; GN234_22405 [cydA]; cydB
GN234_09565 [sagS] -> GN234_10310 [hptB] (phosphorylation)
GN234_10310 [hptB] -> GN234_10315 [hsbR] (phosphorylation)
GN234_10315 [hsbR] -| GN234_10320 [hsbA] (phosphorylation)
GN234_10320 [hsbA] -| flgM
flgM -| GN234_10240 [fliA]
GN234_26465 [two-component system, sensor histidine kinase] -> GN234_10310 [hptB] (phosphorylation)
GN234_02025 [two-component system, sensor histidine kinase] -> GN234_10310 [hptB] (phosphorylation)

Genes:
phoR (GN234_17570): phosphate regulon sensor histidine kinase PhoR [K07636; EC 2.7.13.3]
GN234_18310: sensor histidine kinase [K07636; EC 2.7.13.3]
phoB (GN234_17565): phosphate regulon transcriptional regulatory protein PhoB [K07657]
GN234_15645: alkaline phosphatase family protein [K01113; EC 3.1.3.1]
pstS (GN234_07035): phosphate ABC transporter substrate-binding protein PstS [K02040]
GN234_17610: phosphate ABC transporter substrate-binding protein PstS [K02040]
GN234_25620: response regulator [K07660]
GN234_16740: HAMP domain-containing protein [K07638; EC 2.7.13.3]
ompR (GN234_16745): two-component system response regulator OmpR [K07659]
GN234_25600: HAMP domain-containing protein [K07639; EC 2.7.13.3]
GN234_25595: response regulator [K07661]
GN234_11150: DegQ family serine endoprotease [K04771; EC 3.4.21.107]
GN234_27205: PDZ domain-containing protein [K04771; EC 3.4.21.107]
GN234_27210: PDZ domain-containing protein [K04771; EC 3.4.21.107]
creC (GN234_20785): two-component system sensor histidine kinase CreC [K07641; EC 2.7.13.3]
creB (GN234_20780): two-component system response regulator CreB [K07663]
baeS (GN234_28640): sensor histidine kinase efflux regulator BaeS [K07642; EC 2.7.13.3]
GN234_28635: response regulator [K07664]
GN234_02210: MdtA/MuxA family multidrug efflux RND transporter periplasmic adaptor subunit [K07799]
GN234_02215: MdtB/MuxB family multidrug efflux RND transporter permease subunit [K07788]
GN234_02220: MMPL family transporter [K07789]
GN234_03180: heavy metal sensor histidine kinase [K07644; EC 2.7.13.3]
GN234_03595: heavy metal sensor histidine kinase [K07644; EC 2.7.13.3]
GN234_08695: heavy metal sensor histidine kinase [K07644; EC 2.7.13.3]
GN234_23900: heavy metal sensor histidine kinase [K07644; EC 2.7.13.3]
GN234_03185: heavy metal response regulator transcription factor [K07665]
GN234_03590: heavy metal response regulator transcription factor [K07665]
GN234_08690: heavy metal response regulator transcription factor [K07665]
GN234_23905: heavy metal response regulator transcription factor [K07665]
GN234_01470: two-component sensor histidine kinase [K07645; EC 2.7.13.3]
GN234_09350: two-component sensor histidine kinase [K07645; EC 2.7.13.3]
GN234_01465: response regulator [K07666]
GN234_09355: response regulator [K07666]
GN234_10390: flagellin FliC [K02406]
GN234_10240: RNA polymerase sigma factor FliA [K02405]
GN234_10215: flagellar motor protein [K02556]
motA (GN234_15390): flagellar motor stator protein MotA [K02556]
GN234_09795: sensor histidine kinase KdpD [K07646; EC 2.7.13.3]
GN234_09790: response regulator [K07667]
kdpA (GN234_09810): potassium-transporting ATPase subunit KdpA [K01546]
kdpB (GN234_09805): potassium-transporting ATPase subunit KdpB [K01547; EC 7.2.2.6]
kdpC (GN234_09800): potassium-transporting ATPase subunit KdpC [K01548]
kdpF (GN234_09815): K(+)-transporting ATPase subunit F [K01545]
GN234_11195: HAMP domain-containing protein [K07649; EC 2.7.13.3]
GN234_11200: response regulator [K07774]
GN234_11220: tripartite tricarboxylate transporter permease [K07793]
GN234_11215: tripartite tricarboxylate transporter TctB family protein [K07794]
GN234_11210: tripartite tricarboxylate transporter substrate binding protein [K07795]
GN234_17895: heme A synthase [K02259; EC 1.17.99.9]
GN234_21905: glycoside hydrolase family 68 protein [K00692; EC 2.4.1.10]
dnaA (GN234_18340): chromosomal replication initiator protein DnaA [K02313]
mprF (GN234_12225): bifunctional lysylphosphatidylglycerol flippase/synthetase MprF [K14205; EC 2.3.2.3]
GN234_01510: OprD family porin [K18093; EC 3.4.21.-]
GN234_02920: OprD family porin [K18093; EC 3.4.21.-]
GN234_24710: OprD family porin [K18093; EC 3.4.21.-]
GN234_19350: response regulator transcription factor [K08083]
GN234_24015: nucleotide sugar dehydrogenase [K00066; EC 1.1.1.132]
GN234_04850: HAMP domain-containing protein [K07673; EC 2.7.13.3]
GN234_06110: histidine kinase [K07673; EC 2.7.13.3]
narL (GN234_04855): two-component system response regulator NarL [K07684]
GN234_06105: response regulator [K07684]
GN234_04835: nitrate reductase subunit alpha [K00370; EC 1.7.5.1, 1.7.99.-]
narH (GN234_04830): nitrate reductase subunit beta [K00371; EC 1.7.5.1, 1.7.99.-]
narI (GN234_04820): respiratory nitrate reductase subunit gamma [K00374; EC 1.7.5.1, 1.7.99.-]
narJ (GN234_04825): nitrate reductase molybdenum cofactor assembly chaperone [K00373]
GN234_02065: HAMP domain-containing sensor histidine kinase [K07675; EC 2.7.13.3]
GN234_25700: response regulator [K07678; EC 2.7.13.3]
uvrY (GN234_07170): UvrY/SirA/GacA family response regulator transcription factor [K07689]
csrA (GN234_10100): carbon storage regulator CsrA [K03563]
csrA (GN234_25425): carbon storage regulator CsrA [K03563]
csrA (GN234_28390): carbon storage regulator CsrA [K03563]
GN234_09545: transporter substrate-binding domain-containing protein [K07679; EC 2.7.13.3]
GN234_27685: transporter substrate-binding domain-containing protein [K07679; EC 2.7.13.3]
GN234_09540: response regulator transcription factor [K07690]
GN234_25035: response regulator transcription factor [K07690]
GN234_27695: response regulator transcription factor [K07690]
GN234_07695: beta-lactamase [K01467; EC 3.5.2.6]
GN234_26645: Flp family type IVb pilin [K02651]
GN234_26650: Flp family type IVb pilin [K02651]
cpaB (GN234_26665): Flp pilus assembly protein CpaB [K02279]
GN234_26715: type II and III secretion system protein family protein [K02280]
GN234_26685: AAA family ATPase [K02282]
GN234_26690: CpaF family protein [K02283; EC 7.4.2.8]
GN234_26695: type II secretion system F family protein [K12510]
GN234_26700: type II secretion system F family protein [K12511]
GN234_26710: tetratricopeptide repeat protein [K27079]
GN234_12625: [protein-PII] uridylyltransferase [K00990; EC 2.7.7.59]
glnL (GN234_16330): nitrogen regulation protein NR(II) [K07708; EC 2.7.13.3]
ntrC (GN234_16335): nitrogen regulation protein NR(I) [K07712]
glnT (GN234_06180): type III glutamate--ammonia ligase [K01915; EC 6.3.1.2]
GN234_07935: glutamine synthetase [K01915; EC 6.3.1.2]
GN234_11025: glutamine synthetase [K01915; EC 6.3.1.2]
glnA (GN234_16310): type I glutamate--ammonia ligase [K01915; EC 6.3.1.2]
GN234_19715: glutamine synthetase [K01915; EC 6.3.1.2]
GN234_19725: glutamine synthetase [K01915; EC 6.3.1.2]
GN234_25530: glutamine synthetase [K01915; EC 6.3.1.2]
GN234_22850: sigma-54-dependent Fis family transcriptional regulator [K07713]
GN234_23060: short-chain fatty acid transporter [K02106]
GN234_02720: acetyl-CoA C-acyltransferase [K00626; EC 2.3.1.9]
GN234_07625: acetyl-CoA C-acetyltransferase [K00626; EC 2.3.1.9]
GN234_14755: acetyl-CoA C-acetyltransferase [K00626; EC 2.3.1.9]
GN234_27105: acetyl-CoA C-acetyltransferase [K00626; EC 2.3.1.9]
GN234_16625: sensor histidine kinase [K10125; EC 2.7.13.3]
GN234_24540: sensor histidine kinase [K10125; EC 2.7.13.3]
GN234_16630: sigma-54-dependent Fis family transcriptional regulator [K10126]
GN234_24535: sigma-54-dependent Fis family transcriptional regulator [K10126]
dctA (GN234_00435): C4-dicarboxylate transporter DctA [K11103]
dctA (GN234_03690): C4-dicarboxylate transporter DctA [K11103]
GN234_22485: C4-dicarboxylate transporter DctA [K11103]
GN234_25635: dicarboxylate/amino acid:cation symporter [K11103]
GN234_22685: PAS domain-containing sensor histidine kinase [K02668; EC 2.7.13.3]
GN234_22680: sigma-54-dependent Fis family transcriptional regulator [K02667]
GN234_13600: RNA polymerase factor sigma-54 [K03092]
GN234_22795: prepilin-type N-terminal cleavage/methylation domain-containing protein [K02650]
GN234_18125: PAS domain-containing protein [K11383; EC 2.7.13.3]
GN234_18120: sigma-54-dependent Fis family transcriptional regulator [K11384]
GN234_03965: protein-glutamate O-methyltransferase CheR [K00575; EC 2.1.1.80]
GN234_06585: protein-glutamate O-methyltransferase CheR [K00575; EC 2.1.1.80]
GN234_25565: protein-glutamate O-methyltransferase CheR [K00575; EC 2.1.1.80]
GN234_00155: methyl-accepting chemotaxis protein [K03406]
GN234_00585: methyl-accepting chemotaxis protein [K03406]
GN234_01330: PAS domain-containing protein [K03406]
GN234_02440: methyl-accepting chemotaxis protein [K03406]
GN234_03390: methyl-accepting chemotaxis protein [K03406]
GN234_04105: methyl-accepting chemotaxis protein [K03406]
GN234_04255: HAMP domain-containing protein [K03406]
GN234_04430: methyl-accepting chemotaxis protein [K03406]
GN234_04790: methyl-accepting chemotaxis protein [K03406]
GN234_05875: methyl-accepting chemotaxis protein [K03406]
GN234_06365: methyl-accepting chemotaxis protein [K03406]
GN234_06555: chemotaxis protein [K03406]
GN234_06575: HAMP domain-containing protein [K03406]
GN234_11085: methyl-accepting chemotaxis protein [K03406]
GN234_13520: methyl-accepting chemotaxis protein [K03406]
GN234_13905: HAMP domain-containing protein [K03406]
GN234_14450: methyl-accepting chemotaxis protein [K03406]
GN234_14835: methyl-accepting chemotaxis protein [K03406]
GN234_15705: methyl-accepting chemotaxis protein [K03406]
GN234_16145: HAMP domain-containing protein [K03406]
GN234_16150: HAMP domain-containing protein [K03406]
GN234_16265: methyl-accepting chemotaxis protein [K03406]
GN234_16540: methyl-accepting chemotaxis protein [K03406]
GN234_17190: methyl-accepting chemotaxis protein [K03406]
GN234_18485: methyl-accepting chemotaxis protein [K03406]
GN234_19215: methyl-accepting chemotaxis protein [K03406]
GN234_19250: methyl-accepting chemotaxis protein [K03406]
GN234_22735: methyl-accepting chemotaxis protein [K03406]
GN234_23065: PAS domain S-box protein [K03406]
GN234_23115: methyl-accepting chemotaxis protein [K03406]
GN234_25255: methyl-accepting chemotaxis protein [K03406]
GN234_26555: HAMP domain-containing protein [K03406]
GN234_27790: HAMP domain-containing protein [K03406]
GN234_28905: methyl-accepting chemotaxis protein [K03406]
GN234_29060: HAMP domain-containing protein [K03406]
GN234_08870: methyl-accepting chemotaxis protein [K03776]
GN234_06580: purine-binding chemotaxis protein CheW [K03408]
GN234_10195: chemotaxis protein CheW [K03408]
GN234_10200: CheW domain-containing protein [K03408]
GN234_06570: chemotaxis protein CheA [K03407; EC 2.7.13.3]
GN234_10225: chemotaxis protein CheA [K03407; EC 2.7.13.3]
GN234_06560: response regulator [K03413]
GN234_10235: response regulator [K03413]
GN234_03960: chemotaxis protein CheB [K03412; EC 3.1.1.61, 3.5.1.44]
GN234_06595: chemotaxis response regulator protein-glutamate methylesterase [K03412; EC 3.1.1.61, 3.5.1.44]
GN234_10220: chemotaxis response regulator protein-glutamate methylesterase [K03412; EC 3.1.1.61, 3.5.1.44]
GN234_09440: chemotaxis protein CheV [K03415]
GN234_23620: chemotaxis protein CheV [K03415]
GN234_25560: chemotaxis protein CheV [K03415]
GN234_20235: chemotaxis protein [K02660]
GN234_20230: chemotaxis protein CheW [K02659]
GN234_20240: response regulator [K06596]
GN234_20220: response regulator [K02657]
GN234_20225: response regulator [K02658]
GN234_20245: chemotaxis protein CheW [K06598]
GN234_12845: chemotaxis protein CheR [K13486]
GN234_12855: methyl-accepting chemotaxis protein [K13487]
GN234_12850: purine-binding chemotaxis protein CheW [K13488]
GN234_12840: chemotaxis protein CheW [K13489]
GN234_12835: hybrid sensor histidine kinase/response regulator [K13490]
GN234_12830: chemotaxis response regulator protein-glutamate methylesterase [K13491; EC 3.1.1.61]
GN234_16480: GAF domain-containing protein [K11354; EC 2.7.13.3]
GN234_03950: response regulator [K13589]
GN234_04475: TRAP transporter substrate-binding protein [K11688]
GN234_06040: TRAP transporter substrate-binding protein [K11688]
GN234_13450: TRAP transporter substrate-binding protein [K11688]
GN234_04485: TRAP transporter small permease [K11689]
GN234_06045: TRAP transporter small permease [K11689]
GN234_04480: TRAP transporter large permease subunit [K11690]
GN234_06050: TRAP transporter large permease [K11690]
GN234_10365: sigma-54-dependent Fis family transcriptional regulator [K10941]
GN234_10360: PAS domain-containing protein [K10942; EC 2.7.13.3]
GN234_10355: sigma-54-dependent Fis family transcriptional regulator [K10943]
GN234_24915: sensor histidine kinase [K17060; EC 2.7.13.3]
GN234_24910: sigma-54-dependent Fis family transcriptional regulator [K17061]
GN234_24920: amino acid ABC transporter ATP-binding protein [K10004; EC 7.4.2.1]
GN234_24925: ABC transporter permease subunit [K10002]
GN234_24930: amino acid ABC transporter permease [K10003]
GN234_24935: glutamate/aspartate ABC transporter substrate-binding protein [K10001]
GN234_17220: Crp/Fnr family transcriptional regulator [K10914]
crp (GN234_21195): cAMP-activated global transcriptional regulator CRP [K10914]
glsB (GN234_07560): glutaminase B [K01425; EC 3.5.1.2]
GN234_13775: HAMP domain-containing histidine kinase [K15011; EC 2.7.13.3]
GN234_13770: response regulator transcription factor [K15012]
petA (GN234_23755): ubiquinol-cytochrome c reductase iron-sulfur subunit [K00411; EC 7.1.1.8]
GN234_23760: cytochrome bc complex cytochrome b subunit [K00412]
GN234_23765: cytochrome c1 [K00413]
GN234_04960: c-type cytochrome [K08738]
GN234_11595: calcium channel protein [K08738]
ccoN (GN234_08880): cytochrome-c oxidase, cbb3-type subunit I [K00404; EC 7.1.1.9]
ccoN (GN234_08900): cytochrome-c oxidase, cbb3-type subunit I [K00404; EC 7.1.1.9]
ccoO (GN234_08885): cytochrome-c oxidase, cbb3-type subunit II [K00405]
ccoO (GN234_08905): cytochrome-c oxidase, cbb3-type subunit II [K00405]
GN234_08890: CcoQ/FixQ family Cbb3-type cytochrome c oxidase assembly chaperone [K00407]
GN234_08910: CcoQ/FixQ family Cbb3-type cytochrome c oxidase assembly chaperone [K00407]
ccoP (GN234_08895): cytochrome-c oxidase, cbb3-type subunit III [K00406]
ccoP (GN234_08915): cytochrome-c oxidase, cbb3-type subunit III [K00406]
GN234_22405: cytochrome ubiquinol oxidase subunit I [K00425; EC 7.1.1.7]
cydB (GN234_22410): cytochrome d ubiquinol oxidase subunit II [K00426; EC 7.1.1.7]
GN234_03850: TolC family protein [K12340]
GN234_15495: TolC family outer membrane protein [K12340]
GN234_14915: toxin [K19615]
GN234_28215: polysaccharide biosynthesis protein [K01991]
GN234_26800: low molecular weight phosphotyrosine protein phosphatase [K25307; EC 3.1.3.48]
wecB (GN234_04490): UDP-N-acetylglucosamine 2-epimerase (non-hydrolyzing) [K01791; EC 5.1.3.14]
wecB (GN234_28545): UDP-N-acetylglucosamine 2-epimerase (non-hydrolyzing) [K01791; EC 5.1.3.14]
GN234_02270: sigma-70 family RNA polymerase sigma factor [K23514]
GN234_02645: sigma-70 family RNA polymerase sigma factor [K23514]
GN234_07540: sigma-70 family RNA polymerase sigma factor [K23514]
GN234_17195: sigma-70 family RNA polymerase sigma factor [K23514]
GN234_20825: RNA polymerase sigma factor [K23514]
GN234_02265: FecR family protein [K07165]
GN234_02650: DUF4880 domain-containing protein [K07165]
GN234_05305: DUF4880 domain-containing protein [K07165]
fecR (GN234_07535): fec operon regulator FecR [K07165]
GN234_11870: DUF4880 domain-containing protein [K07165]
GN234_17200: FecR family protein [K07165]
GN234_20820: FecR family protein [K07165]
GN234_27720: FecR family protein [K07165]
GN234_09565: response regulator [K20973; EC 2.7.13.3]
GN234_26465: response regulator [K20974; EC 2.7.13.3]
GN234_02025: PAS domain-containing protein [K20975; EC 2.7.13.3]
GN234_10310: Hpt domain-containing protein [K20976]
GN234_10315: SpoIIE family protein phosphatase [K20977]
GN234_10320: STAS domain-containing protein [K20978]
flgM (GN234_25550): flagellar biosynthesis anti-sigma factor FlgM [K02398]

This pathway is Two-component system - Pseudomonas bijieensis.
KEGG pathway pbz02020
Class: Environmental Information Processing > Signal transduction
